One subsystem of EMBL GEMs Vitreoscilla filiformis ATCC 15551, a genome-scale metabolic model of Vitreoscilla filiformis ATCC 15551: 4 reactions and 3 genes.
The model file names no subsystems; reactions are grouped by the subsystem or pathway that their identifiers have in BiGG, VMH, KEGG or MetaCyc, so a group may be only a fragment of its pathway.

- 5-amino-1-(5-phospho-D-ribosyl)imidazole + H2O -> 4-Amino-5-hydroxymethyl-2-methylpyrimidine + Glycolaldehyde + 0.5 O2 + Phosphate in the cytosol. 4 amino 5 hydroxymethyl 2 methylpyrimidine synthetase, encoded by WP_089415893.1.
- 2 S-Adenosyl-L-methionine + Uroporphyrinogen III -> 2 S-Adenosyl-L-homocysteine + 2 H+ + Dihydrosirohydrochlorin in the cytosol. Uroporphyrinogen methyltransferase (EC 2.1.1.107), encoded by WP_089417195.1.
- NAD+ + Dihydrosirohydrochlorin -> H+ + NADH + Sirohydrochlorin in the cytosol. Sirohydrochlorin dehydrogenase  NAD (EC 1.3.1.76), no gene assigned.
- Fe2+ + Sirohydrochlorin -> 2 H+ + Siroheme in the cytosol. Sirohydrochlorin ferrochetalase (EC 4.99.1.4), encoded by WP_089418265.1.

Subsystem: Coenzymes and prosthetic groups